Organism: Desulfobotulus mexicanus. Proteins placed by automatic annotation (unreviewed entries).

Member: D-alanine--D-alanine ligase (EC 6.3.2.4). Genes: ddl (FIM25_06085, A0A5Q4VH15)
  2 D-alanine + ATP = D-alanyl-D-alanine + ADP + phosphate + H(+) [RHEA:11224]
Member: UDP-N-acetylmuramate dehydrogenase (EC 1.3.1.98). Genes: murB (FIM25_09350, A0A5S5MG11)
  UDP-N-acetyl-alpha-D-muramate + NADP(+) = UDP-N-acetyl-3-O-(1-carboxyvinyl)-alpha-D-glucosamine + NADPH + H(+) [RHEA:12248]
Member: glutamate racemase (EC 5.1.1.3). Genes: murI (FIM25_06650, A0A5Q4VG01)
  L-glutamate = D-glutamate [RHEA:12813]
Member: UDP-N-acetylmuramoyl-L-alanine--D-glutamate ligase (EC 6.3.2.9). Genes: murD (FIM25_09370, A0A5S5MFW0)
  UDP-N-acetyl-alpha-D-muramoyl-L-alanine + D-glutamate + ATP = UDP-N-acetyl-alpha-D-muramoyl-L-alanyl-D-glutamate + ADP + phosphate + H(+) [RHEA:16429]
Member: UDP-N-acetylglucosamine 1-carboxyvinyltransferase (EC 2.5.1.7). Genes: murA (FIM25_13090, A0A5S5ME12)
  phosphoenolpyruvate + UDP-N-acetyl-alpha-D-glucosamine = UDP-N-acetyl-3-O-(1-carboxyvinyl)-alpha-D-glucosamine + phosphate [RHEA:18681]
Member: UDP-N-acetylmuramate--L-alanine ligase (EC 6.3.2.8). Genes: murC (FIM25_09355, A0A5S5MFQ5)
  UDP-N-acetyl-alpha-D-muramate + L-alanine + ATP = UDP-N-acetyl-alpha-D-muramoyl-L-alanine + ADP + phosphate + H(+) [RHEA:23372]
Member: UDP-N-acetylmuramoyl-L-alanyl-D-glutamate--2,6-diaminopimelate ligase (EC 6.3.2.13). Genes: murE (FIM25_09385, A0A5S5MFS7)
  UDP-N-acetyl-alpha-D-muramoyl-L-alanyl-D-glutamate + meso-2,6-diaminopimelate + ATP = UDP-N-acetyl-alpha-D-muramoyl-L-alanyl-gamma-D-glutamyl-meso-2,6-diaminopimelate + ADP + phosphate + H(+) [RHEA:23676]
Member: peptidoglycan glycosyltransferase (EC 2.4.99.28). Genes: FIM25_00160 (A0A5Q4VE85), FIM25_08045 (A0A5Q4VEU9), FIM25_14135 (A0A5S5MD41), rodA (FIM25_09520, A0A5S5MFX5)
  [GlcNAc-(1->4)-Mur2Ac(oyl-L-Ala-gamma-D-Glu-L-Lys-D-Ala-D-Ala)](n)-di-trans,octa-cis-undecaprenyl diphosphate + beta-D-GlcNAc-(1->4)-Mur2Ac(oyl-L-Ala-gamma-D-Glu-L-Lys-D-Ala-D-Ala)-di-trans,octa-cis-undecaprenyl diphosphate = [GlcNAc-(1->4)-Mur2Ac(oyl-L-Ala-gamma-D-Glu-L-Lys-D-Ala-D-Ala)](n+1)-di-trans,octa-cis-undecaprenyl diphosphate + di-trans,octa-cis-undecaprenyl diphosphate + H(+) [RHEA:23708]
Member: UDP-N-acetylmuramoyl-tripeptide--D-alanyl-D-alanine ligase (EC 6.3.2.10). Genes: murF (FIM25_09380, A0A5S5MFR0)
  D-alanyl-D-alanine + UDP-N-acetyl-alpha-D-muramoyl-L-alanyl-gamma-D-glutamyl-meso-2,6-diaminopimelate + ATP = UDP-N-acetyl-alpha-D-muramoyl-L-alanyl-gamma-D-glutamyl-meso-2,6-diaminopimeloyl-D-alanyl-D-alanine + ADP + phosphate + H(+) [RHEA:28374]
Member: phospho-N-acetylmuramoyl-pentapeptide-transferase (EC 2.7.8.13). Genes: mraY (FIM25_09375, A0A5S5MFU6)
  UDP-N-acetyl-alpha-D-muramoyl-L-alanyl-gamma-D-glutamyl-meso-2,6-diaminopimeloyl-D-alanyl-D-alanine + di-trans,octa-cis-undecaprenyl phosphate = di-trans,octa-cis-undecaprenyl diphospho-N-acetyl-alpha-D-muramoyl-L-alanyl-D-glutamyl-meso-2,6-diaminopimeloyl-D-alanyl-D-alanine + UMP [RHEA:28386]
Member: undecaprenyldiphospho-muramoylpentapeptide beta-N-acetylglucosaminyltransferase (EC 2.4.1.227). Genes: murG (FIM25_09360, A0A5S5MFW7)
  di-trans,octa-cis-undecaprenyl diphospho-N-acetyl-alpha-D-muramoyl-L-alanyl-D-glutamyl-meso-2,6-diaminopimeloyl-D-alanyl-D-alanine + UDP-N-acetyl-alpha-D-glucosamine = di-trans,octa-cis-undecaprenyl diphospho-[N-acetyl-alpha-D-glucosaminyl-(1->4)]-N-acetyl-alpha-D-muramoyl-L-alanyl-D-glutamyl-meso-2,6-diaminopimeloyl-D-alanyl-D-alanine + UDP + H(+) [RHEA:31227]
Other members. Genes: FIM25_06525 (A0A5Q4VFY1), murJ (FIM25_09720, A0A5S5MFG4)

Pathway: peptidoglycan biosynthesis (cell wall biogenesis) in Desulfobotulus mexicanus.
